One subsystem of Gut microbiome atlas model msp_0384, a genome-scale metabolic model of unclassified Clostridiales 5 (metagenomic species pangenome msp_0384): 3 reactions.
The model file names no subsystems; reactions are grouped by the subsystem or pathway that their identifiers have in BiGG, VMH, KEGG or MetaCyc, so a group may be only a fragment of its pathway.

reaction | equation | compartment | EC | gene rule | PMID
L-threo-3-Methylaspartate carboxy-aminomethylmutase | L-threo-3-Methylaspartate <-> L-Glutamate | cytosol | 5.4.99.1 | - | -
Itaconate:CoA ligase (ADP-forming) | ATP + CoA + Itaconate <-> ADP + Phosphate + Itaconyl-CoA | cytosol | 6.2.1.5 | - | -
L-threo-3-Methylaspartate ammonia-lyase | L-threo-3-Methylaspartate <-> NH3 + Mesaconate | cytosol | 4.3.1.2 | - | -

Subsystem: C5-Branched dibasic acid metabolism